XMP biosynthesis via de novo pathway in Macaca fascicularis

Class: Purine metabolism. Proteins placed by automatic annotation (unreviewed entries).

Sub-pathway: XMP from IMP
Step 1 of 1: IMP dehydrogenase (EC 1.1.1.205). Genes: IMPDH (G7NXU9)
  IMP + NAD(+) + H2O = XMP + NADH + H(+) [RHEA:11708]
